N(7)-methylguanine-tRNA biosynthesis in Drosophila mauritiana

Class: tRNA modification. Proteins placed by automatic annotation (unreviewed entries).

Member: tRNA (guanine(46)-N(7))-methyltransferase (EC 2.1.1.33). Genes: LOC117146736 (A0A6P8KZ35)
  guanosine(46) in tRNA + S-adenosyl-L-methionine = N(7)-methylguanosine(46) in tRNA + S-adenosyl-L-homocysteine [RHEA:42708]
Other members. Genes: LOC117148643 (A0A6P8KPQ1)
